AGORA2 Clostridium baratii str Sullivan: Valine, leucine, and isoleucine metabolism
Organism: Clostridium baratii str Sullivan
22 reactions and 11 genes.

- (R)-2,3-Dihydroxy-3-methylpentanoate + NADP+ <-> (R)-3-Hydroxy-3-methyl-2-oxopentanoate + H+ + NADPH in the cytosol. (R)-2,3-Dihydroxy-3-methylpentanoate:NADP+ oxidoreductase (EC 1.1.1.86), encoded by U729_RS06970. MetaNetX MNXR83171.
- (S)-2-Aceto-2-hydroxybutanoate <-> (R)-3-Hydroxy-3-methyl-2-oxopentanoate in the cytosol. (S)-2-Aceto-2-hydroxybutanoate isomerase (EC 1.1.1.86, 5.4.99.3), encoded by U729_RS06970. MetaNetX MNXR76597.
- 2 isobutyryl-CoA(4-) + O2 -> 2 2-Methylprop-2-enoyl-CoA + 2 H2O in the cytosol. acyl-CoA dehydrogenase (Isobutiryl-CoA) (EC 1.3.8.1), encoded by U729_RS07185. MetaNetX MNXR428.
- (R)-2,3-Dihydroxy-3-methylbutanoate -> 3-methyl-2-oxobutanoate + H2O in the cytosol. dihydroxy-acid dehydratase (2,3-dihydroxy-3-methylbutanoate) (EC 4.2.1.9), encoded by U729_RS06960. MetaNetX MNXR68691.
- 3-Carboxy-3-hydroxy-4-methylpentanoate + CoA + H+ <-> 3-methyl-2-oxobutanoate + Acetyl-CoA + H2O in the cytosol. 3-methyl-2-oxobutanoate synthase (EC 2.3.3.13, 4.1.3.12), encoded by U729_RS16010. MetaNetX MNXR3135.
- 2-Oxoglutarate + L-valine <-> 3-methyl-2-oxobutanoate + L-glutamate in the cytosol. Valine Transaminase (EC 2.6.1.42, 2.6.1.6), encoded by U729_RS13500. KEGG R01214; MetaNetX MNXR96230.
- 2-Oxoglutarate + L-isoleucine <-> 3-methyl-2-oxopentanoate + L-glutamate in the cytosol. Isoleucine Transaminase (EC 2.6.1.42), encoded by U729_RS13500. Rhea 24804; KEGG R02199; MetaNetX MNXR96228.
- 3-methyl-2-oxopentanoate + CoA + NAD+ -> 2-methylbutanoyl-CoA(4-) + CO2 + NADH in the cytosol. 2-oxoisovalerate dehydrogenase (acylating; 3-methyl-2-oxopentanoate) (EC 1.2.1.25), no gene assigned. MetaNetX MNXR79602.
- 2 2-methylbutanoyl-CoA(4-) + O2 -> 2 2-methylcrotonoyl-CoA(4-) + 2 H2O in the cytosol. (S)-2-methylbutanoyl-CoA:oxygen 2,3-oxidoreductase (EC 1.3.8.1), encoded by U729_RS07185. MetaNetX MNXR79601.
- 2-Oxoglutarate + L-leucine <-> 4-methyl-2-oxopentanoate + L-glutamate in the cytosol. Leucine Transaminase (EC 2.6.1.42, 2.6.1.6, 2.6.1.67), encoded by U729_RS13500. Rhea 18324; KEGG R01090; MetaNetX MNXR96229.
- 4-methyl-2-oxopentanoate + CoA + NAD+ <-> CO2 + Isovaleryl-CoA + NADH in the cytosol. 2-oxoisovalerate dehydrogenase (acylating; 4-methyl-2-oxopentaoate) (EC 1.2.1.25), no gene assigned. MetaNetX MNXR3955.
- (R)-2,3-Dihydroxy-3-methylpentanoate -> 3-methyl-2-oxopentanoate + H2O in the cytosol. Dihydroxy-acid dehydratase (2,3-dihydroxy-3-methylpentanoate) (EC 4.2.1.9), encoded by U729_RS06960. MetaNetX MNXR79704.
- 3-Carboxy-2-hydroxy-4-methylpentanoate + NAD+ <-> 3-Carboxy-4-methyl-2-oxopentanoate + H+ + NADH in the cytosol. 3-isopropylmalate dehydrogenase (EC 1.1.1.85), encoded by U729_RS06955. MetaNetX MNXR3132.
- 3-Carboxy-2-hydroxy-4-methylpentanoate <-> 2-Isopropylmaleate + H2O in the cytosol. 3-isopropylmalate dehydratase (EC 4.2.1.33), encoded by U729_RS06950 or U729_RS06945 or (U729_RS06945 and U729_RS06950). MetaNetX MNXR3134.
- 2-Isopropylmaleate + H2O <-> 3-Carboxy-3-hydroxy-4-methylpentanoate in the cytosol. 2-isopropylmalate hydratase (EC 4.2.1.33), encoded by U729_RS06950 or U729_RS06945 or (U729_RS06950 and U729_RS06945). MetaNetX MNXR3133.
- (R)-2,3-Dihydroxy-3-methylbutanoate + NADP+ <-> (S)-2-Acetolactate + H+ + NADPH in the cytosol. ketol-acid reductoisomerase (2,3-dihydroxy-3-methylbutanoate) (EC 1.1.1.86), encoded by U729_RS06970. MetaNetX MNXR69294.
- (S)-2-Acetolactate + Thiamine diphosphate <-> Hydroxy ethyl Thiamin diphosphate + Pyruvate in the cytosol. 2-Acetolactate pyruvate-lyase (carboxylating) (EC 2.2.1.6), encoded by U729_RS06965 and U729_RS06935. MetaNetX MNXR70454.
- 2-Oxobutanoate + Hydroxy ethyl Thiamin diphosphate <-> (S)-2-Aceto-2-hydroxybutanoate + Thiamine diphosphate in the cytosol. (S)-2-Aceto-2-hydroxybutanoate pyruvate-lyase (carboxylating) (EC 2.2.1.6), encoded by U729_RS06965 and U729_RS06935. MetaNetX MNXR79679.
- H+ + Pyruvate + Thiamine diphosphate -> CO2 + Hydroxy ethyl Thiamin diphosphate in the cytosol. pyruvatethiamin diphosphate acetaldehydetransferase (EC 2.2.1.6), encoded by U729_RS06935 and U729_RS06965. MetaNetX MNXR73600.
- (S)-2-Acetolactate <-> 2-Oxo-3-hydroxyisovalerate in the cytosol. (S)-2-Acetolactate isomerase (EC 5.4.99.3, 1.1.1.86), encoded by U729_RS06970. MetaNetX MNXR74397.
- (R)-2,3-Dihydroxy-3-methylbutanoate + NADP+ <-> 2-Oxo-3-hydroxyisovalerate + H+ + NADPH in the cytosol. ketol-acid reductoisomerase (2,3-dihydroxy-3-methylbutanoate) (EC 1.1.1.86), encoded by U729_RS06970. MetaNetX MNXR74267.
- 2-methylacetoacetyl-CoA(4-) + CoA -> Acetyl-CoA + Propanoyl-CoA in the cytosol. 2-Methylacetyl-CoA thiolase (EC 2.3.1.16), encoded by U729_RS07970. MetaNetX MNXR342.

Genes: U729_RS06970, U729_RS16010, U729_RS06965, U729_RS06935, U729_RS07185, U729_RS06960, U729_RS13500, U729_RS06955, U729_RS06950, U729_RS06945, U729_RS07970